Asparagine biosynthesis in Sideroxyarcus emersonii MIZ01

Genome GCF_021654335.1 (Betaproteobacteria); 1 of 2 orthologous groups present.

- AsnB, Asparagine synthetase B (glutamine-hydrolyzing) (COG0367; EC 6.3.5.4): L6418_RS08440 (WP_237246483.1, 596 aa)
  L-aspartate + L-glutamine + ATP + H2O = L-asparagine + L-glutamate + AMP + diphosphate + H(+)
Not found in this genome: AsnA (COG2502)
